3-phosphoinositide degradation in Pylaiella littoralis
Subsystem of phaeogem Pylaiella littoralis, a genome-scale metabolic model of Pylaiella littoralis. It holds 6 reactions and 27 genes.

1. 1-phosphatidyl-1D-myo-inositol-3,4,5-trisphosphate 3-phosphohydrolase (3.1.3.67-RXN)
   1-phosphatidyl-1D-myo-inositol 3,4,5-trisphosphate + H2O => a 1-phosphatidyl-1D-myo-inositol 4,5-bisphosphate + phosphate  (cytosol)
   Genes: (P_littoralis_Contig67_122_8) or (P_littoralis_Contig67_119_4) or (P_littoralis_Contig67_119_4 and P_littoralis_Contig67_122_8) or (P_littoralis_Contig908_6_2) or (P_littoralis_Contig397_13_1)

2. IP3 phosphatase (PHOSPHATIDYLINOSITOL-BISPHOSPHATASE-RXN)
   a 1-phosphatidyl-1D-myo-inositol 4,5-bisphosphate + H2O => a 1-phosphatidyl-1D-myo-inositol 4-phosphate + phosphate  (cytosol)
   Genes: (P_littoralis_Contig140_56_5) or (P_littoralis_Contig339_43_2) or (P_littoralis_Contig50_60_2) or (P_littoralis_Contig8_125_1) or (P_littoralis_Contig18_59_4) or (P_littoralis_Contig705_13_10) or (P_littoralis_Contig21_167_1) or (P_littoralis_Contig537_9_3) or (P_littoralis_Contig632_27_1) or (P_littoralis_Contig140_56_5 and P_littoralis_Contig632_27_1) or (P_littoralis_Contig18_123_3) or (P_littoralis_Contig546_20_2) or (P_littoralis_Contig233_55_1)

3. phosphatidylinositol-3,4,5-trisphosphate 5-phosphatase (RXN-10036)
   1-phosphatidyl-1D-myo-inositol 3,4,5-trisphosphate + H2O => a 1-phosphatidyl-1D-myo-inositol 3,4-bisphosphate + phosphate  (cytosol)
   Genes: (P_littoralis_Contig67_119_4 and P_littoralis_Contig67_122_8) or (P_littoralis_Contig8_125_1) or (P_littoralis_Contig67_119_4)

4. 1-phosphatidyl-1D-myo-inositol-3,4-bisphosphate 4-phosphohydrolase (3.1.3.66-RXN)
   a 1-phosphatidyl-1D-myo-inositol 3,4-bisphosphate + H2O => a 1-phosphatidyl-1D-myo-inositol 3-phosphate + phosphate  (cytosol)
   Genes: P_littoralis_Contig456_18_18

5. 1-phosphatidyl-1D-myo-inositol-3-phosphate 3-phosphohydrolase (PHOSPHATIDYLINOSITOL-3-PHOSPHATASE-RXN)
   a 1-phosphatidyl-1D-myo-inositol 3-phosphate + H2O => a 1-phosphatidyl-1D-myo-inositol + phosphate  (cytosol)
   Genes: (P_littoralis_Contig314_43_50) or (P_littoralis_Contig18_59_4) or (P_littoralis_Contig46_122_1) or (P_littoralis_Contig110_67_4) or (P_littoralis_Contig53_17_2) or (P_littoralis_Contig688_20_3) or (P_littoralis_Contig44_107_7) or (P_littoralis_Contig64_113_1) or (P_littoralis_Contig537_9_3) or (P_littoralis_Contig908_6_2) or (P_littoralis_Contig507_23_1) or (P_littoralis_Contig315_36_1) or (P_littoralis_Contig6_63_3)

6. RXN-10947
   a 1-phosphatidyl-1D-myo-inositol 3,4-bisphosphate + H2O => a 1-phosphatidyl-1D-myo-inositol 4-phosphate + phosphate  (cytosol)
   Genes: (P_littoralis_Contig67_119_4) or (P_littoralis_Contig908_6_2) or (P_littoralis_Contig397_13_1) or (P_littoralis_Contig67_122_8) or (P_littoralis_Contig67_119_4 and P_littoralis_Contig67_122_8)